Pyridoxal 5'-phosphate salvage in Marinobacter lutaoensis

Class: Cofactor metabolism. Proteins placed by automatic annotation (unreviewed entries).

Sub-pathway: pyridoxal 5'-phosphate from pyridoxine 5'-phosphate
Step 1 of 1: pyridoxal 5'-phosphate synthase (EC 1.4.3.5). Genes: pdxH (BTO32_05105, A0A1V2DVG4)
  pyridoxine 5'-phosphate + O2 = pyridoxal 5'-phosphate + H2O2 [RHEA:15149]
  pyridoxamine 5'-phosphate + O2 + H2O = pyridoxal 5'-phosphate + H2O2 + NH4(+) [RHEA:15817]
